Rahnella variigena 1H03
=======================

Carbohydrate-active enzymes of this genome, by CAZy family (locus or protein name [GenBank protein]).
Taxonomy ID: 574964
Lineage: cellular organisms; Bacteria; Pseudomonadati; Pseudomonadota; Gammaproteobacteria; Enterobacterales; Yersiniaceae; Rahnella
Glycoside Hydrolases (GH) in 70 proteins; GlycosylTransferases (GT) in 50 proteins; Polysaccharide Lyases (PL) in 3 proteins; Carbohydrate Esterases (CE) in 5 proteins; Carbohydrate-Binding Modules (CBM) in 14 proteins

GH1 (6): ACP3TB_18295 [XSE81656.1]; ACP3TB_00010 [XSE79985.1]; ACP3TB_22360 [XSE83867.1]; ACP3TB_04520 [XSE82005.1]; ACP3TB_07725 [XSE82558.1]; ACP3TB_11455 [XSE80440.1]
GH2 (1): ACP3TB_13410 [XSE80783.1]
GH3 (4): ACP3TB_18285 [XSE81654.1]; ACP3TB_06025 (BglX) [XSE82264.1]; ACP3TB_24060 [XSE84160.1]; ACP3TB_16665 (NagZ) [XSE83140.1]
GH4 (1): ACP3TB_01475 [XSE79791.1]
GH5 (1): ACP3TB_22365 [XSE83868.1]
GH13 (6): ACP3TB_14630 [XSE81004.1]; ACP3TB_06095 (TreC) [XSE82275.1]; ACP3TB_11440 [XSE80437.1]; ACP3TB_02550 (TreY) [XSE79972.1]; ACP3TB_09935 [XSE83083.1]; ACP3TB_00645 (AmyA) [XSE80093.1]
GH18+CBM5 (1): ACP3TB_12965 [XSE80703.1]
GH19+CBM5 (1): ACP3TB_12990 [XSE80708.1]
GH23 (6): ACP3TB_23205 [XSE84009.1]; ACP3TB_21820 [XSE83771.1]; ACP3TB_17365 [XSE83150.1]; ACP3TB_11995 (SltY) [XSE83099.1]; ACP3TB_14095 (MltF) [XSE80906.1]; ACP3TB_13190 (MltC) [XSE80742.1]
GH23+CBM50+CBM50 (1): ACP3TB_03970 (MltD) [XSE81911.1]
GH24 (4): ACP3TB_13790 [XSE80853.1]; ACP3TB_05035 [XSE82090.1]; ACP3TB_17110 [XSE81444.1]; ACP3TB_21725 [XSE83752.1]
GH31 (2): ACP3TB_03255 [XSE81785.1]; ACP3TB_21255 (YicI) [XSE83666.1]
GH32 (2): ACP3TB_02200 [XSE79914.1]; ACP3TB_02225 [XSE79919.1]
GH36 (1): ACP3TB_08675 [XSE82720.1]
GH37 (1): ACP3TB_00505 [XSE80070.1]
GH39 (2): ACP3TB_13130 (fragment) [XSE80732.1]; ACP3TB_13125 (fragment) [XSE80731.1]
GH42 (1): ACP3TB_20670 [XSE83558.1]
GH43 (1): ACP3TB_12500 [XSE80627.1]
GH53 (1): ACP3TB_20665 [XSE84336.1]
GH73 (2): ACP3TB_05440 (FlgJ) [XSE82159.1]; ACP3TB_22110 (FlgJ) [XSE83826.1]
GH77 (2): ACP3TB_06005 (MalQ) [XSE82260.1]; ACP3TB_07575 (MalQ) [XSE82533.1]
GH78 (1): ACP3TB_23580 [XSE84073.1]
GH88 (1): ACP3TB_24215 [XSE84189.1]
GH91 (1): ACP3TB_02535 [XSE79969.1]
GH102 (1): ACP3TB_04360 (MltA) [XSE81977.1]
GH103 (2): ACP3TB_23870 [XSE84127.1]; ACP3TB_05220 (MltB) [XSE82119.1]
GH105 (1): ACP3TB_09570 [XSE82887.1]
GH108 (1): ACP3TB_12975 [XSE80705.1]
GH127 (1): ACP3TB_03180 [XSE81770.1]
GH130 (1): ACP3TB_09930 [XSE83082.1]
GH154 (1): ACP3TB_24205 [XSE84187.1]
GH186 (3): ACP3TB_24190 [XSE84184.1]; ACP3TB_22760 [XSE83929.1]; ACP3TB_16450 [XSE83137.1]
GHnc (2): ACP3TB_25320 [XSE84424.1]; ACP3TB_18685 [XSE83202.1]
GT2 (11): ACP3TB_04035 [XSE83026.1]; ACP3TB_24880 [XSE84304.1]; ACP3TB_23350 (BcsA) [XSE84033.1]; ACP3TB_16455 (MdoH) [XSE81327.1]; ACP3TB_13155 [XSE80737.1]; ACP3TB_24900 [XSE84307.1]; ACP3TB_24905 [XSE84308.1]; ACP3TB_17445 (ArnC) [XSE81505.1]; ACP3TB_09265 [XSE82832.1]; ACP3TB_09285 [XSE83075.1]; ACP3TB_08285 (BcsA) [XSE82656.1]
GT4 (9): ACP3TB_09335 [XSE82844.1]; ACP3TB_13100 [XSE80726.1]; ACP3TB_13140 (fragment) [XSE80734.1]; ACP3TB_13135 (fragment) [XSE80733.1]; ACP3TB_09275 [XSE82834.1]; ACP3TB_13170 [XSE80740.1]; ACP3TB_24885 (fragment) [XSE84386.1]; ACP3TB_07930 [XSE82595.1]; ACP3TB_13120 (fragment) [XSE80730.1]
GT5 (1): ACP3TB_07665 (GlgA) [XSE82549.1]
GT8 (1): ACP3TB_09295 [XSE82837.1]
GT9 (3): ACP3TB_20595 [XSE83547.1]; ACP3TB_09310 (RfaF) [XSE82839.1]; ACP3TB_09280 (RfaQ) [XSE82835.1]
GT17 (1): ACP3TB_21335 [XSE83679.1]
GT19 (1): ACP3TB_04195 (LpxB) [XSE81947.1]
GT20 (1): ACP3TB_00510 (OtsA) [XSE80071.1]
GT26 (1): ACP3TB_09780 (WecG) [XSE82917.1]
GT28 (1): ACP3TB_12395 (MurG) [XSE80606.1]
GT30 (1): ACP3TB_09270 (WaaA) [XSE82833.1]
GT35 (3): ACP3TB_07660 (GlgP) [XSE82548.1]; ACP3TB_07580 (MalP) [XSE82534.1]; ACP3TB_06010 (MalP) [XSE82261.1]
GT41 (1): ACP3TB_05250 [XSE82124.1]
GT51 (4): ACP3TB_07450 (PbpC) [XSE82510.1]; ACP3TB_07375 (MrcA) [XSE82495.1]; ACP3TB_11195 (MtgA) [XSE80391.1]; ACP3TB_12780 (MrcB) [XSE80673.1]
GT56 (1): ACP3TB_09770 [XSE82915.1]
GT81 (1): ACP3TB_22955 [XSE83964.1]
GT83 (1): ACP3TB_17460 (ArnT) [XSE81508.1]
GT84+GH189+GH94 (1): ACP3TB_02390 [XSE79946.1]
GT107+GT107 (1): ACP3TB_19735 [XSE83395.1]
GT119 (2): ACP3TB_15215 (MrdB) [XSE81110.1]; ACP3TB_12390 (FtsW) [XSE83103.1]
GT120 (1): ACP3TB_09775 (WzyE) [XSE82916.1]
GT121 (1): ACP3TB_09290 [XSE82836.1]
GTnc (2): ACP3TB_13805 [XSE80856.1]; ACP3TB_09745 (WecB) [XSE82911.1]
PL9 (1): ACP3TB_00535 [XSE80075.1]
PL17 (1): ACP3TB_23605 [XSE84078.1]
PL22 (1): ACP3TB_00655 [XSE80094.1]
CE4 (1): ACP3TB_03915 (PuuE) [XSE81901.1]
CE8 (1): ACP3TB_15775 [XSE81201.1]
CE9 (1): ACP3TB_15355 (NagA) [XSE83128.1]
CE11 (1): ACP3TB_12425 (LpxC) [XSE80612.1]
CBM5+CBM5+GH18+CBM73 (1): ACP3TB_11890 [XSE80517.1]
CBM5+GH18 (1): ACP3TB_13650 [XSE80828.1]
CBM48+CEnc (1): ACP3TB_10650 [XSE83091.1]
CBM48+GH13 (3): ACP3TB_22975 (GlgX) [XSE83968.1]; ACP3TB_07680 (GlgB) [XSE82551.1]; ACP3TB_02555 (TreZ) [XSE79973.1]
CBM50 (2): ACP3TB_05565 (NlpD) [XSE82183.1]; ACP3TB_23970 (MepM) [XSE84144.1]
CBM50+CBM50 (1): ACP3TB_06575 (AmiB) [XSE82358.1]
CBMnc (1): ACP3TB_07570 [XSE82532.1]